Organism: Cucumis sativus
Source: PlantRegMap
Method: promoter scan with the factor's binding motif, no further support

Genes with the motif in their promoter (139):
Cucsa.066910, Cucsa.335470, Cucsa.241730, Cucsa.250350, Cucsa.357490, Cucsa.303020, Cucsa.097880, Cucsa.199730, Cucsa.385800, Cucsa.359530, Cucsa.010710, Cucsa.258450, Cucsa.327110, Cucsa.066090, Cucsa.243390, Cucsa.085960, Cucsa.085670, Cucsa.161820, Cucsa.334770, Cucsa.134470, Cucsa.341300, Cucsa.092350, Cucsa.002990, Cucsa.330280, Cucsa.387810,
Cucsa.307780, Cucsa.319430, Cucsa.342220, Cucsa.258350, Cucsa.394770, Cucsa.218970, Cucsa.074530, Cucsa.286750, Cucsa.386820, Cucsa.283390, Cucsa.090660, Cucsa.104750, Cucsa.308350, Cucsa.311410, Cucsa.122370, Cucsa.278200, Cucsa.177220, Cucsa.159740, Cucsa.045790, Cucsa.148790, Cucsa.143360, Cucsa.349260, Cucsa.360380, Cucsa.316840, Cucsa.352790,
Cucsa.381340, Cucsa.042750, Cucsa.006220, Cucsa.281150, Cucsa.255280, Cucsa.043890, Cucsa.237680, Cucsa.051340, Cucsa.046130, Cucsa.385780, Cucsa.089350, Cucsa.308840, Cucsa.160740, Cucsa.122650, Cucsa.319630, Cucsa.056000, Cucsa.284840, Cucsa.152820, Cucsa.358690, Cucsa.012740, Cucsa.181920, Cucsa.364740, Cucsa.166900, Cucsa.385630, Cucsa.278210,
Cucsa.151890, Cucsa.201090, Cucsa.135670, Cucsa.205600, Cucsa.148780, Cucsa.032290, Cucsa.099400, Cucsa.187500, Cucsa.363800, Cucsa.046230, Cucsa.353110, Cucsa.393640, Cucsa.251770, Cucsa.124580, Cucsa.280180, Cucsa.353000, Cucsa.084430, Cucsa.165220, Cucsa.165620, Cucsa.323230, Cucsa.395420, Cucsa.034810, Cucsa.094140, Cucsa.140550, Cucsa.118740,
Cucsa.108030, Cucsa.240150, Cucsa.176320, Cucsa.241910, Cucsa.161030, Cucsa.342450, Cucsa.048450, Cucsa.272330, Cucsa.166290, Cucsa.086100, Cucsa.255380, Cucsa.185470, Cucsa.027520, Cucsa.321940, Cucsa.312020, Cucsa.218980, Cucsa.090170, Cucsa.104740, Cucsa.137410, Cucsa.397650, Cucsa.244220, Cucsa.185100, Cucsa.198590, Cucsa.299520, Cucsa.284550,
Cucsa.342530, Cucsa.323240, Cucsa.050210, Cucsa.148170, Cucsa.308940, Cucsa.239250, Cucsa.111330, Cucsa.251450, Cucsa.197720, Cucsa.322080, Cucsa.352080, Cucsa.053330, Cucsa.391970, Cucsa.081190

Regulon: Cucsa.074610 targets
